Target: Stat3
Organism: Rattus norvegicus (translated from human by orthology)
Evidence: text mining, prediction, high-throughput screens or automatic expansion of pathway diagrams; not curated as such by hand
Identifier: P52631
Protein name: Signal transducer and activator of transcription 3

Text-mined or predicted regulation:
1. Phosphorylation at Tyr705 by Il6 [BEL-Large-Corpus, REACH, RLIMS-P, Sparser; PMID 11322950, 16413512, 16520748, 17142955, 18611949, 19267906, 19380824, 19502419, 19741197, 19962667, 20053726, 20185553, 20371721, 21442031, 21538419, 21619877, 21625597, 22079905, 22236378, 22698915, 22829072, 22844518, 22905257, 23438478, 23583378, 23782265, 24078775, 24197137, 24410832, 24496235, 24513872, 24520293, 24533098, 24619648, 24655440, 24661007, 24687132, 24721162, 24743777, 24789104, 24883303, 25400510, 25452693, 25750173, 25881314, 26010889, 26061710, 26101800, 26166037, 26291658, 26417930, 26580615, 26823495, 26883202, 26892021, 26893580, 26912317, 26945971, 27074565, 27076684, 27108527, 27311882, 27795451, 27840174, 27866206, 27995459, 28001439, 28222632, 28602977, 28687744, 28722170, 28881473, 28955792, 29082496, 29237778, 29270528, 29330478, 29410184, 29606890, 29636527, 29702530, 29807795, 30143645, 30185178, 30606233, 30918582, 31118769, 31201357, 31698775, 31803051, 31817171, 31900385, 32855767, 32940862, 33015502, 33262462, 33392396, 33413536, 33428604, 33594167, 33618332, 33763491, 33828598, 35096622]; Lif [REACH, Sparser; PMID 12487370, 12494267, 19109898, 19345330, 20624457, 22366233, 22511936, 22905257, 22939972, 23856028, 24288470, 24302476, 26406371, 28430601, 29330478, 33144502, 33332446]; Lep [REACH, Sparser; PMID 12049654, 19774101, 20656889, 22000926, 22133921, 22359610, 24410832, 24561183, 25594176, 25995968, 26000480, 27050378, 27366905, 27479085, 28750624, 29311632, 31788330]; Prkcd [NCI-PID, Sparser; PMID 10446219, 11335711, 12361954, 12754505, 12754506, 12754507, 15677447, 27036017, 7537214, 7678052, 8140422, 8164674, 8272872, 8626374, 8662591, 9880505]; Il10 [REACH, Sparser; PMID 11777539, 19890111, 20681025, 21654841, 22904308, 24513872, 25512602, 26962683, 27183599, 29445144, 29682323, 33708210]; Grb2 [NCI-PID; PMID 14498832, 14963038, 7680434, 7741752, 8071311, 8140422, 8378774, 8378775, 8397445, 8524316, 8621573, 8942998]; A6IGU9 [REACH, Sparser; PMID 15527783, 22922995, 25226283, 25793261, 26649819, 27493089, 28322925, 28526849, 30455690, 33788902, 33824326]; Osm [REACH, Sparser; PMID 12061840, 17081797, 24058749, 25246098, 25986861, 26211367, 29330478, 30143645, 30899259, 31875548]; Map2k1 [NCI-PID, REACH; PMID 10602027, 12049654, 12681450, 7528668, 7544001, 7568001, 7719937, 7719938, 9305919]; A0A8I5ZPN3 [NCI-PID; PMID 10602027, 12681450, 7528668, 7544001, 7568001, 7719937, 7719938, 9305919]; Egfr [BEL-Large-Corpus, REACH, RLIMS-P; PMID 15951569, 20030624, 23318430, 23894143, 24073326, 24743777, 25185686, 29036202]; Egf [REACH, Sparser; PMID 12842895, 15173005, 24743778, 27457246, 31900385, 32051269, 32517717]; Ifng [REACH, RLIMS-P, Sparser; PMID 10707961, 18950705, 22671596, 25584415, 28264935, 33174001]; Il6st [BEL-Large-Corpus, REACH; PMID 11322950, 18060032, 22545054, 26406371, 30918582, 32509786]; Mtor [NCI-PID, REACH, RLIMS-P; PMID 15522880, 18365011, 26775702, 32377533]; A6I0E7 [REACH, Sparser; PMID 23109669, 23123407, 23693126, 24931163]; Lyn [NCI-PID; PMID 10815799, 11404481, 9344858, 9484840]; Blk [NCI-PID; PMID 10815799, 11404481, 9344858, 9484840]; A0A8J8XNH3 [NCI-PID; PMID 10815799, 11404481, 9344858, 9484840]; Lck [NCI-PID; PMID 10815799, 11404481, 9344858, 9484840]; Fgr [NCI-PID; PMID 10815799, 11404481, 9344858, 9484840]; Tyk2 [REACH, Sparser; PMID 23084476, 23406316, 27783096, 31694222]; Tgfb1 [REACH, Sparser; PMID 26380274, 26380299, 27292026, 30524284]; Tnf [REACH, Sparser; PMID 23438478, 28264935, 33174001]; Ucn [REACH, Sparser; PMID 24069562, 27832152, 31073117]; A0A8I5Y5L2 [REACH; PMID 15705584, 17008315, 26430964]; Hdac3 [REACH, Sparser; PMID 25892518, 28968979, 29540666]; Ezh2 [REACH; PMID 26664907, 26904942, 29286132]; Gsk3b [REACH, Sparser; PMID 24618402, 31862381]; Rhoa [REACH; PMID 15705584, 27213590]; Hes1 [REACH; PMID 19808903, 28157712]; Il13 [Sparser; PMID 16951338, 23124025]; Hgf [REACH, Sparser; PMID 23648337, 32722178]; Parp1 [REACH; PMID 29501586, 32483468]; Cdc42 [REACH; PMID 15705584, 32915198]; Il11 [REACH; PMID 19716605, 31864417]; Tnfsf12 [REACH, Sparser; PMID 28411440, 31780948]; Bdnf [REACH, Sparser; PMID 21738764, 27141442]; Agt [REACH, Sparser; PMID 18411006, 32362823]; A6HL40 [REACH, Reactome; PMID 12754505, 27079734]; Csk [REACH; PMID 11278729, 28978186]; Ep300 [REACH; PMID 25088002, 27242532]; A0A8I6G2U9 [REACH, Sparser; PMID 26898989, 29162862]; A6K2L5 [REACH; PMID 21481791, 26267517]; Clcf1 [REACH, Sparser; PMID 25843671, 28604601]; A0A8I6A306 [REACH; PMID 24374551, 26654227]; Igf1 [REACH, Sparser; PMID 11777539, 24491388]; A0A8I5Y6P1 [Sparser; PMID 31212712, 33178223]; Ptpn9 [REACH; PMID 29558404]; A6JJR8 [NCI-PID; PMID 10201984]; Prkce [REACH, Sparser; PMID 21480396]; Mapk8 [BEL-Large-Corpus; PMID 10521505]; Fgf2 [Sparser; PMID 21906308]; Csf2 [Sparser; PMID 33763491]; Ngf [REACH; PMID 20209132]; Ywhaz [REACH; PMID 27806334]; Epo [REACH, Sparser; PMID 12763138]; Fto [REACH; PMID 24410832]; Npy [REACH; PMID 26131716]; Rhoc [REACH; PMID 26631279]; Alg1 [REACH; PMID 24018885]; A0A8I6A5V4 [REACH; PMID 29185442]; Tnfsf18 [REACH, Sparser; PMID 26657118]; Gpbar1 [REACH, Sparser; PMID 29074425]; Il10rb [REACH; PMID 32425930]; A6J435 [REACH; PMID 32425930]; Il16 [REACH; PMID 32735617]; Ins1 [Sparser; PMID 26374090]; A0A8I6G4B8 [Sparser; PMID 26374090]; A6HIT8 [REACH; PMID 18203738]; A6HTX4 [Sparser; PMID 32527985]; Il4 [Sparser; PMID 23124025]; Il18 [Sparser; PMID 24603356]; Il2 [Sparser; PMID 29677473]; Calb2 [Sparser; PMID 32308756]; Tnfsf14 [REACH, Sparser; PMID 17543278]; Map2k7 [BEL-Large-Corpus; PMID 10521505]; Twf1 [REACH; PMID 23224145]; A0A8I6GGS8 [REACH; PMID 23224145]; A6JVX0 [REACH; PMID 25731682]; Tp53 [REACH; PMID 29518696]; A6I127 [REACH; PMID 30127519]; B0BMU5 [REACH; PMID 29749438]; A6HLV7 [REACH; PMID 30988739]; A6KMQ6 [REACH; PMID 27537522]; Snai2 [REACH; PMID 29969465]; Lgals1 [REACH, Sparser; PMID 28415760]; Smad4 [REACH; PMID 18519681]; F7EW79 [REACH; PMID 23750710]; Plcg1 [REACH; PMID 29464031]; Trim27 [REACH; PMID 30143645]; Adam22 [REACH, Sparser; PMID 28706517]; Esr1 [REACH; PMID 28750624]; A6JGP0 [REACH; PMID 29047406]; A6HUC5 [REACH; PMID 30918473]; A0A0G2JT98 [REACH; PMID 21402692]; A0A8I5ZUW6 [REACH; PMID 21402692]; Cyp3a9 [REACH; PMID 21402692]; Cyp3a62 [REACH; PMID 21402692]; Crp [REACH; PMID 23266857]; Ppp1r1b [REACH; PMID 25779598]; Tkt [REACH; PMID 20030624]; Cd59b [REACH; PMID 25254972]; Nme1 [REACH; PMID 28781685]; Ptk2 [REACH, Sparser; PMID 29036202]; A0A8I6AJV5 [REACH; PMID 31958364]; A0A0G2JUY0 [REACH; PMID 30567481]; Edar [REACH; PMID 26255115]; Pnoc [REACH; PMID 12670499]; Smarca2 [REACH, Sparser; PMID 28602977]; Baz1b [REACH; PMID 27449264]; Sirt3 [REACH; PMID 25284742]; Jak3 [REACH; PMID 31909200]; A6I2Q1 [REACH; PMID 32483468]; A6KGG5 [REACH; PMID 32509786]; A0A0G2JZF4 [REACH; PMID 32766155]; A6HJL6 [REACH; PMID 32766155]; A6K6Z2 [REACH; PMID 32030510]; Mapk7 [REACH, Sparser; PMID 33224886]; Reg4 [REACH; PMID 30953001]; Ern1 [REACH; PMID 33513694]; Il2ra [REACH; PMID 33369280]; Eef2k [REACH, Sparser; PMID 35184394]; Serpinb1a [REACH; PMID 34642818]; Tpi1l1 [REACH; PMID 30374177]; Tpi1 [REACH; PMID 30374177]; Tpi1l2 [REACH; PMID 30374177]; Mefv [REACH; PMID 31651330]; Ccl3 [REACH; PMID 32858764]; A6HHI8 [REACH; PMID 32858764]; Ddias [REACH; PMID 31900385]; Id1 [REACH; PMID 32080166]; Gnas [REACH, Sparser; PMID 32123532]; Gnas [REACH, Sparser; PMID 32123532]; Gnas [REACH, Sparser; PMID 32123532]; Gnas [REACH, Sparser; PMID 32123532]; Yap1 [REACH; PMID 34463254]; Cav1 [REACH; PMID 29502342]; A6HTK3 [REACH; PMID 22303479]; Pik3ca [REACH; PMID 25247763]; A6KAN0 [REACH, Sparser; PMID 20169197]; Ptp4a3 [REACH; PMID 27036022]; Ccdc80 [REACH; PMID 23449887]; Fbxw7 [REACH; PMID 32853822]; A0A8I5ZXM5 [RLIMS-P; PMID 24930769]; Il25 [RLIMS-P; PMID 27462789]; A6J4Y3 [Sparser; PMID 32483441]; Tslp [Sparser; PMID 31885639]; A6JPB2 [Sparser; PMID 22671596]; Tgfa [Sparser; PMID 26380299]; A0A8I6ACA8 [Sparser; PMID 26322020]; Pcdh8 [Sparser; PMID 20307106]; Hcrt [Sparser; PMID 20307106]; Kif5b [Sparser; PMID 25047660]; A6KFR9 [Sparser; PMID 22291922]; Il23a [Sparser; PMID 29237778]; Cblb [Sparser; PMID 33824326]; A0A8I6A0U3 [Sparser; PMID 32248843]; A6IC09 [Sparser; PMID 32767999]; Wnt5a [Sparser; PMID 29502342]; Il21 [Sparser; PMID 19577286]; A6HRX7 [Sparser; PMID 12695539]; A0A0G2JSI8 [Sparser; PMID 12695539]; Cep43 [Reactome]; A6JJ80 [Sparser]
2. Phosphorylation at Ser727 by Il6 [BEL-Large-Corpus, REACH, Sparser; PMID 10845908, 11056211, 11322950, 11728826, 12643014, 16036105, 16278387, 16413512, 16520748, 17081797, 17237271, 19380824, 21538419, 21617181, 21619877, 23352233, 24687132, 25740948, 26010889, 26061710, 26101800, 26291658, 26417930, 27074565, 28128332, 29082496, 29662014, 30675525]; Lep [REACH, Sparser; PMID 12049654, 14726256, 15581426, 18718531, 19774101, 24410832, 25995968, 26636769, 28750624, 30632310]; A0A8I5ZPN3 [BEL-Large-Corpus, NCI-PID; PMID 10602027, 12681450, 17142955, 7528668, 7544001, 7568001, 7719937, 7719938, 9305919]; Lif [REACH, Sparser; PMID 19109898, 19345330, 20221422, 21793804, 22142222, 22939972, 23122949, 23856028, 24288470]; Map2k1 [NCI-PID; PMID 10602027, 12681450, 7528668, 7544001, 7568001, 7719937, 7719938, 9305919]; Osm [REACH, Sparser; PMID 17081797, 18829527, 21801384, 24487064, 25986861, 26211367, 27110918, 31875548]; Tnf [REACH, Sparser; PMID 23614738, 24151609, 24548419, 26042668, 27019635, 30739581, 32123862]; Il10 [REACH, Sparser; PMID 20681025, 23352233, 25512602, 25762897, 29682323]; A0A8I5Y5L2 [REACH, Sparser; PMID 17008315, 19997066, 26430964, 34217063]; A6IGU9 [REACH, Sparser; PMID 15527783, 27493089, 28322925, 31770366]; Jak2 [REACH, RLIMS-P, Sparser; PMID 18525315, 32144852, 34072430]; Ngf [REACH, Sparser; PMID 20209132, 23831387, 27050520]; Egf [REACH, Sparser; PMID 25584415, 27110918, 28542650]; Il13 [REACH, Sparser; PMID 16951338, 20861348, 34616745]; Epo [REACH, Sparser; PMID 12763138, 24705157, 25728669]; Ntrk1 [REACH; PMID 16611639, 20209132]; Csf2 [REACH, Sparser; PMID 10336453, 25605239]; Anxa1 [REACH; PMID 15096606, 19156541]; Hras [REACH, RLIMS-P, Sparser; PMID 19182994, 24312439]; Ywhaz [REACH; PMID 22279540, 27806334]; Pelp1 [REACH; PMID 15994929, 20014005]; Ucn [REACH, Sparser; PMID 27832152, 31073117]; Map2k4 [REACH; PMID 19997066, 24662938]; Kitlg [REACH, Sparser; PMID 11071637, 24116056]; A6HIT8 [REACH, Sparser; PMID 10336453, 11071637]; Src [REACH; PMID 28415760]; Abl1 [RLIMS-P; PMID 16846476]; Ret [RLIMS-P; PMID 17209045]; Ptgs2 [BEL-Large-Corpus; PMID 16278387]; Fgf2 [BEL-Large-Corpus; PMID 17142955]; A6I0E7 [BEL-Large-Corpus; PMID 10660304]; Rhoa [REACH; PMID 27213590]; Akt1 [REACH; PMID 29212252]; Mifl2 [REACH; PMID 22454509]; Mif [REACH; PMID 22454509]; Mif [REACH; PMID 22454509]; Ifnb1 [REACH; PMID 23352233]; Hpca [REACH; PMID 27840601]; Gpi [REACH; PMID 27521216]; Hes1 [REACH; PMID 28157712]; Fto [REACH, Sparser; PMID 24410832]; Pim2 [REACH; PMID 25854938]; Il1a [REACH; PMID 25854938]; Npy [REACH; PMID 26131716]; Hgf [REACH; PMID 23648337]; Rhoc [REACH; PMID 26631279]; Bmp4 [REACH; PMID 12796477]; A6J4J4 [REACH, Sparser; PMID 24743777]; Atr [REACH, Sparser; PMID 24743777]; Alg1 [REACH; PMID 24018885]; A0A8I6A5V4 [REACH; PMID 24152426]; Tnfsf18 [REACH, RLIMS-P, Sparser; PMID 26657118]; A6J6G1 [REACH; PMID 31398350]; Hdac3 [REACH, Sparser; PMID 25892518]; Gpbar1 [REACH; PMID 29074425]; Parp1 [REACH; PMID 29501586]; Fgf1 [REACH, Sparser; PMID 19249349]; Il10rb [REACH; PMID 32425930]; A6J435 [REACH; PMID 32425930]; Cdc42 [REACH; PMID 32915198]; Il11 [REACH; PMID 31864417]; S100a8 [REACH; PMID 32636937]; Il16 [REACH; PMID 32735617]; Trim14 [REACH; PMID 32404352]; Vgf [REACH, Sparser; PMID 33529218]; A6HQ28 [REACH; PMID 34852826]; Ezh2 [REACH; PMID 34093859]; Tppp [REACH; PMID 34814918]; Tnfsf12 [REACH; PMID 32759670]; Ins1 [REACH; PMID 29392420]; A0A8I6G4B8 [REACH; PMID 29392420]; Ceacam6 [REACH, Sparser; PMID 22905257]; Fst [REACH; PMID 22279540]; Ptprc [REACH; PMID 25252914]; Edn1 [REACH; PMID 30670587]; Bdnf [REACH; PMID 24260264]; Agt [REACH, Sparser; PMID 18411006]; Ifng [RLIMS-P; PMID 11960596]; A6HTX4 [Sparser; PMID 27447722]; Cp [Sparser; PMID 25666707]; Ptgir [Sparser; PMID 22336225]; Adam17 [Sparser; PMID 26042668]; Il4 [Sparser; PMID 29507229]; Mcat [Sparser; PMID 25299776]; A6IWB3 [Sparser; PMID 17283176]; Jun [Sparser; PMID 24662938]; Il18 [Sparser; PMID 24603356]; Il2 [Sparser; PMID 29677473]; Cd5 [Sparser; PMID 33918307]; Blnk [Sparser; PMID 33918307]; A6KGH0 [Sparser; PMID 34207842]; Calb2 [Sparser; PMID 32308756]; B2DBD9 [Sparser; PMID 23329839]; Csf3r [Sparser; PMID 10336453]; Tnfsf14 [Sparser; PMID 17543278]; Cdk2 [KEA; PMID 17570479]